# Phytohormone action > brassinosteroid > biosynthesis > steroid 3-dehydrogenase (CPD)

Organism: Triticum aestivum
Source: MapMan bin assignment (PLAZA 5.0)

Genes assigned to this bin (3):
- LOC123120303 (cytochrome P450 90A4)
- LOC123111228 (cytochrome P450 90A4)
- LOC123103027 (cytochrome P450 90A4)

Identifier: 11.3.1.2
Parent bin: Phytohormone action > brassinosteroid > biosynthesis
